MapMan bin: Solute transport > channels > MCU calcium uniporter complex > channel component MCU
Species: Gossypium hirsutum
Database: MapMan bin assignment (PLAZA 5.0)
Identifier: 24.3.15.1
Parent bin: Solute transport > channels > MCU calcium uniporter complex

Genes assigned to this bin (16):
Gohir.A11G000500, Gohir.D05G199700, Gohir.D11G193400, Gohir.D10G094000, Gohir.A02G163000, Gohir.A03G150300, Gohir.D08G275700, Gohir.A10G094200, Gohir.D03G017300, Gohir.A08G000040, Gohir.D08G007600, Gohir.A08G000004, Gohir.A05G196600, Gohir.A11G186900, Gohir.D11G000132, Gohir.1Z049538
